phosphopantothenate biosynthesis I

Organism: Zea mays Tzi8
Source: MaizeGDB_E2P2_Tzi8 E2P2 pathway table (computationally predicted pathway/genome database)

Steps:
1. a 5,10-methylenetetrahydrofolate + 3-methyl-2-oxobutanoate + H2O => 2-dehydropantoate + a tetrahydrofolate (EC 2.1.2.11; 3-CH3-2-OXOBUTANOATE-OH-CH3-XFER-RXN)
   enzyme: 3-methyl-2-oxobutanoate hydroxymethyltransferase, encoded by Zm00042ab354250
2. 2-dehydropantoate + NADPH + H+ => (R)-pantoate + NADP+ (EC 1.1.1.169; 2-DEHYDROPANTOATE-REDUCT-RXN)
   no enzyme is linked to this step in the database
3. β-alanine + (R)-pantoate + ATP => H+ + (R)-pantothenate + diphosphate + AMP (EC 6.3.2.1; PANTOATE-BETA-ALANINE-LIG-RXN)
   enzyme: pantoate--beta-alanine ligase (AMP-forming), encoded by Zm00042ab066180
4. (R)-pantothenate + ATP => H+ + (R)-4'-phosphopantothenate + ADP (EC 2.7.1.33; PANTOTHENATE-KIN-RXN)
   enzyme: pantothenate kinase, encoded by Zm00042ab334880, Zm00042ab390610

Genes (4): Zm00042ab354250, Zm00042ab066180, Zm00042ab334880, Zm00042ab390610

Identifier: PANTO-PWY
Synonyms: vitamin B5 biosynthesis
Pathway class: Phosphopantothenate Biosynthesis
Linked pathways: β-alanine -> β Alanine Biosynthesis; (R)-4'-phosphopantothenate -> coenzyme A biosynthesis I (prokaryotic); L-valine -> L-valine biosynthesis; (R)-4'-phosphopantothenate -> coenzyme A biosynthesis I (prokaryotic); 3-methyl-2-oxobutanoate -> L-valine biosynthesis
Evidence in the reference record: experimental

Summary (from the reference record of this pathway):
Pantothenate (vitamin B5) is the universal precursor for the synthesis of the 4'-phosphopantetheine moiety of coenzyme A and acyl carrier protein. Only plants and microorganisms can synthesize pantothenate de novo. In contrast to the bacterial biosynthesis of pantothenate (phosphopantothenate biosynthesis I), plant pathways for pantothenate formation are incomplete. Feeding studies in Pisum sativum leaf discs support the existence of a similar biosynthesis pathway of pantothenate via pantoate: when fed with [14C]valine, the radiolabel was incorporated into α-oxoisovalerate, oxopantoate and pantoate. A number of enzymes involved in pantothenate biosynthesis have recently been studied in Arabidopsis through complementation experiments using E.coli pantothenate biosynthetic mutants [PMID 14675432]. The origin of plant β-alanine is uncertain but appears to be different from that of bacteria which synthesize it from L-aspartate. Instead plants seem to produce β-alanine from a variety of other sources, like polyamines, uracil and propionate (see β-alanine biosynthesis II).
